2598458.3 (emmamglass/ProbioticsAndWomensHealth): Lipoic acid metabolism
Organism: Cohnella cholangitidis
3 reactions and 3 genes.
The model file names no subsystems; reactions are grouped by the subsystem or pathway that their identifiers have in BiGG, VMH, KEGG or MetaCyc, so a group may be only a fragment of its pathway.
The model names genes by KEGG entries, such as cohn:KCTCHS21_25070. These are probably homologs, not this organism's own genes.

reaction | equation | compartment | EC | gene rule | PMID
octanoyl-[acp]:protein N6-octanoyltransferase | Apoprotein + Octanoyl-ACP <=> Protein N6-(octanoyl)lysine + H+ + ACP | cytosol | 2.3.1.181 | cohn:KCTCHS21_25070 or pcre:NCTC12858_00622 | -
ATP:lipoate adenylyltransferase | (R)-Lipoic acid + ATP => PPi + Lipoyl-AMP | cytosol | 2.7.7.63 | cohn:KCTCHS21_48530 | -
rxn07585 | Lipoyl-AMP + Apoprotein <=> AMP + 2 H+ + Protein N6-(lipoyl)lysine | cytosol | 2.7.7.63 | cohn:KCTCHS21_48530 | -

Genes: cohn:KCTCHS21_25070, pcre:NCTC12858_00622, cohn:KCTCHS21_48530